Organism: Marchantia polymorpha
Source: MapMan bin assignment (MapMan store resource 538)

Genes assigned to this bin (1):
- mapoly0015s0071

MapMan bin: Protein homeostasis > autophagy > phagophore expansion > ATG8/12-activating E1 protein (ATG7)
Identifier: 19.3.3.2
Parent bin: Protein homeostasis > autophagy > phagophore expansion
